Isopentenyl diphosphate biosynthesis via mevalonate pathway in Allomicrovenator marinus

Class: Isoprenoid biosynthesis. Proteins placed by automatic annotation (unreviewed entries).

Other members. Genes: mvk (FRD01_07895, A0A5B8XU21), FRD01_20540 (A0A5B8XVD2)
